Acetyl-CoA biosynthesis in Amycolatopsis eburnea

Class: Metabolic intermediate biosynthesis. Proteins placed by automatic annotation (unreviewed entries).

Sub-pathway: acetyl-CoA from acetate
Step 1 of 2: acetate kinase (EC 2.7.2.1). Genes: ackA (EIY87_33325, A0A427T1L5)
  acetate + ATP = acetyl phosphate + ADP [RHEA:11352]
